# Steroid degradation - Pseudobdellovibrio exovorus
KEGG pathway bex00984
Organism: Pseudobdellovibrio exovorus (Prokaryotes > Bacteria > Bdellovibrionota > Pseudobdellovibrio)
Projected from a reference pathway through KEGG orthologs, so not all of it need apply to this organism.
Only part of this genome's gene assignments is listed here.
Class: Metabolism > Xenobiotics biodegradation and metabolism

Reactions:
- 3-[(3aS,4S,5R,7aS)-5-Hydroxy-7a-methyl-1-oxooctahydro-1H-inden-4-yl]-3-oxopropanoyl-CoA => Acetyl-CoA + (3aS,4S,5R,7aS)-5-Hydroxy-7a-methyl-1-oxooctahydro-1H-indene-4-carboxyl-CoA. 3-[(3aS,4S,5R,7aS)-5-Hydroxy-7a-methyl-1-oxooctahydro-1H-inden-4-yl]-3-oxopropanoyl-CoA + CoA <=> (3aS,4S,5R,7aS)-5-Hydroxy-7a-methyl-1-oxooctahydro-1H-indene-4-carboxyl-CoA + Acetyl-CoA (R13479, EC 2.3.1.16). Catalysed by acetyl-CoA acyltransferase: A11Q_1083.
- 9-Carboxy-6-methyl-3,7-dioxononanoyl-CoA => Acetyl-CoA + 7-Carboxy-4-methyl-5-oxoheptanoyl-CoA. 9-Carboxy-6-methyl-3,7-dioxononanoyl-CoA + CoA <=> 7-Carboxy-4-methyl-5-oxoheptanoyl-CoA + Acetyl-CoA (R13483, EC 2.3.1.16). Catalysed by acetyl-CoA acyltransferase: A11Q_1083.
- 3,24-Dioxocholest-4-en-26-oyl-CoA => Propanoyl-CoA + 3-Oxochol-4-en-24-oyl-CoA. 3,24-Dioxocholest-4-en-26-oyl-CoA + CoA <=> 3-Oxochol-4-en-24-oyl-CoA + Propanoyl-CoA (R13467, EC 2.3.1.16). Catalysed by acetyl-CoA acyltransferase: A11Q_1083.
- 3,22-Dioxochol-4-en-24-oyl-CoA => Acetyl-CoA + 3-Oxopregnene-20-carboxyl-CoA. 3,22-Dioxochol-4-en-24-oyl-CoA + CoA <=> 3-Oxopregnene-20-carboxyl-CoA + Acetyl-CoA (R13471, EC 2.3.1.16). Catalysed by acetyl-CoA acyltransferase: A11Q_1083.
